L-valine biosynthesis in Torulaspora delbrueckii

Class: Amino-acid biosynthesis. Proteins placed by automatic annotation (unreviewed entries).

Sub-pathway: L-valine from pyruvate
Step 1 of 4: acetolactate synthase (EC 2.2.1.6). Genes: TDEL0A02160 (TDEL_0A02160, G8ZLQ4)
  2 pyruvate + H(+) = (2S)-2-acetolactate + CO2 [RHEA:25249]
Step 2 of 4: ketol-acid reductoisomerase (NADP(+)) (EC 1.1.1.86); ketol-acid reductoisomerase [NAD(P)(+)] (EC 1.1.1.383). Genes: TDEL0E01840 (TDEL_0E01840, G8ZUY3)
  (2R)-2,3-dihydroxy-3-methylbutanoate + NADP(+) = (2S)-2-acetolactate + NADPH + H(+) [RHEA:22068]
  (2R,3R)-2,3-dihydroxy-3-methylpentanoate + NADP(+) = (S)-2-ethyl-2-hydroxy-3-oxobutanoate + NADPH + H(+) [RHEA:13493]
Step 3 of 4: dihydroxy-acid dehydratase (EC 4.2.1.9). Genes: TDEL0E04910 (TDEL_0E04910, G8ZVU0)
  (2R,3R)-2,3-dihydroxy-3-methylpentanoate = (S)-3-methyl-2-oxopentanoate + H2O [RHEA:27694]
  (2R)-2,3-dihydroxy-3-methylbutanoate = 3-methyl-2-oxobutanoate + H2O [RHEA:24809]

Not placed at a step:
Other members. Genes: TDEL0B06090 (TDEL_0B06090, G8ZQ44)
